Carbohydrate-active enzymes of one genome, by CAZy family (locus or protein name [GenBank protein]).
Glycoside Hydrolases (GH) in 49 proteins; GlycosylTransferases (GT) in 38 proteins; Polysaccharide Lyases (PL) in 2 proteins; Carbohydrate Esterases (CE) in 3 proteins; Auxiliary Activitys (AA) in 2 proteins; Carbohydrate-Binding Modules (CBM) in 20 proteins

GH1
  JHT10_01950 (AscB) [UJW98706.1]
GH2
  JHT10_01100 [UJW98543.1]
  JHT10_19955 (EbgA) [UJW99993.1]
GH3
  JHT10_10620 (NagZ) [UJX01095.1]
GH4
  JHT10_03050 [UJW98909.1]
  JHT10_22085 [UJX00359.1]
GH9
  JHT10_20360 [UJX00070.1]
GH13
  JHT10_03305 [UJW98958.1]
  JHT10_11450 (TreC) [UJX01246.1]
  JHT10_03415 [UJW98979.1]
  JHT10_08175 [UJX00635.1]
  JHT10_06275 (AmyS) [UJW97984.1]
  JHT10_00675 [UJW98459.1]
  JHT10_03525 [UJW99000.1]
GH18
  JHT10_05420 [UJW97823.1]
GH18+CBM5
  JHT10_02595 [UJW98823.1]
GH19+CBM5
  JHT10_11000 [UJX01161.1]
GH20
  JHT10_11770 [UJX01287.1]
  JHT10_20370 [UJX00072.1]
GH23
  JHT10_10650 (SltY) [UJX01101.1]
  JHT10_01550 [UJW98630.1]
  JHT10_10675 [UJX02011.1]
  JHT10_21080 (MltC) [UJX00203.1]
  JHT10_11225 (MltF) [UJX01201.1]
GH23+CBM50+CBM50+CBM50
  JHT10_19440 [UJW99896.1]
GH36
  JHT10_13610 [UJX01636.1]
GH63
  JHT10_02365 (YgjK) [UJW98780.1]
GH73
  JHT10_11900 (FlgJ) [UJX01312.1]
GH77
  JHT10_03400 (MalQ) [UJW98977.1]
GH92
  JHT10_01350 [UJW98590.1]
  JHT10_01370 [UJW98594.1]
  JHT10_01360 [UJW98592.1]
  JHT10_01365 [UJW98593.1]
  JHT10_01355 [UJW98591.1]
GH94
  JHT10_20375 [UJX00073.1]
GH102
  JHT10_19800 (MltA) [UJW99966.1]
GH103
  JHT10_12300 [UJX01392.1]
GHnc
  JHT10_23955 [UJX02138.1]
  JHT10_20610 [UJX00119.1]
  JHT10_15350 [UJX01960.1]
  JHT10_12430 [UJX01416.1]
  JHT10_18315 (MltG) [UJW99682.1]
  JHT10_11495 [UJX01255.1]
GT1
  JHT10_09840 [UJX00945.1]
GT2
  JHT10_18175 [UJW99654.1]
  JHT10_09300 [UJX00839.1]
  JHT10_00925 [UJW98509.1]
  JHT10_15030 [UJX01899.1]
  JHT10_09100 [UJX00801.1]
  JHT10_09095 [UJX00800.1]
  JHT10_12375 [UJX01405.1]
  JHT10_09150 [UJX00811.1]
  JHT10_09015 [UJX02002.1]
  JHT10_09245 [UJX00829.1]
GT4
  JHT10_15035 [UJX01900.1]
  JHT10_04375 [UJW97635.1]
  JHT10_15070 [UJX01907.1]
  JHT10_09160 [UJX00813.1]
  JHT10_09280 [UJX00835.1]
  JHT10_09255 [UJX00831.1]
  JHT10_15065 [UJX01906.1]
  JHT10_04390 [UJW97638.1]
  JHT10_15060 [UJX01905.1]
  JHT10_09275 [UJX00834.1]
GT5
  JHT10_13040 (GlgA) [UJX01526.1]
GT9
  JHT10_09105 [UJX00802.1]
  JHT10_09175 (WaaF) [UJX00816.1]
GT19
  JHT10_19485 (LpxB) [UJW99905.1]
GT25
  JHT10_09165 [UJX00814.1]
GT28
  JHT10_10225 (MurG) [UJX01018.1]
GT30
  JHT10_09170 (WaaA) [UJX00815.1]
GT35
  JHT10_03395 [UJW98976.1]
GT44
  JHT10_04810 [UJW97714.1]
GT51
  JHT10_21340 [UJX00233.1]
  JHT10_20425 (MrcB) [UJX00083.1]
  JHT10_03410 (MtgA) [UJW98978.1]
GT119
  JHT10_10220 (FtsW) [UJX01017.1]
  JHT10_11500 (RodA) [UJX01256.1]
  JHT10_02775 (RodA) [UJW98857.1]
GT121
  JHT10_15050 [UJX01903.1]
GTnc
  JHT10_15045 [UJX01902.1]
PL9
  JHT10_02445 [UJW98795.1]
PL22
  JHT10_02435 [UJW98793.1]
CE4+CBM12+CBM12
  JHT10_22105 (CoD) [UJX00363.1]
CE9
  JHT10_12085 (NagA) [UJX01349.1]
CE11
  JHT10_10250 (LpxC) [UJX01023.1]
AA10+CBM5
  JHT10_02415 [UJW98789.1]
AA10+CBM73
  JHT10_03500 (GbpA) [UJW98995.1]
CBM5+CBM73
  JHT10_15705 [UJW99224.1]
CBM5+CBM73+GH18
  JHT10_19650 [UJW99937.1]
CBM5+GH18+CBM5
  JHT10_06935 [UJW98108.1]
CBM34+GH13
  JHT10_18450 (MalZ) [UJW99708.1]
CBM41+CBM48+GH13
  JHT10_03315 (PulA) [UJW98960.1]
CBM48+GH13
  JHT10_03285 (GlgX) [UJW98954.1]
  JHT10_03405 (GlgB) [UJW99149.1]
CBM50
  JHT10_23445 [UJX00582.1]
  JHT10_20730 [UJX00135.1]
CBM50+CBM50+CBM50
  JHT10_21650 [UJX00292.1]
CBM69
  JHT10_03300 [UJW98957.1]

Together, these records describe Vibrio parahaemolyticus TJ-20.